# Chromatin organisation > post-translational histone modification > histone lysine methylation > COMPASS histone trimethylation complex

Organism: Davidia involucrata
Source: MapMan bin assignment (PLAZA 5.0)

Chromatin organisation > post-translational histone modification > histone lysine methylation > COMPASS histone trimethylation complex > component ASH2 (2):
- Dinv22162
- Dinv36236

Chromatin organisation > post-translational histone modification > histone lysine methylation > COMPASS histone trimethylation complex > component RBL (5):
- Dinv18720
- Dinv04121
- Dinv18721
- Dinv18710
- Dinv30359

Chromatin organisation > post-translational histone modification > histone lysine methylation > COMPASS histone trimethylation complex > component WDR5 (3):
Dinv36997 Dinv34766 Dinv26988

Chromatin organisation > post-translational histone modification > histone lysine methylation > COMPASS histone trimethylation complex > auxiliary component S2Lb (2):
- Dinv35102
- Dinv40083

Identifier: 12.3.3.1
Parent bin: Chromatin organisation > post-translational histone modification > histone lysine methylation
Child terms with annotated genes: Chromatin organisation > post-translational histone modification > histone lysine methylation > COMPASS histone trimethylation complex > component ASH2 (2); Chromatin organisation > post-translational histone modification > histone lysine methylation > COMPASS histone trimethylation complex > component RBL (5); Chromatin organisation > post-translational histone modification > histone lysine methylation > COMPASS histone trimethylation complex > component WDR5 (3); Chromatin organisation > post-translational histone modification > histone lysine methylation > COMPASS histone trimethylation complex > auxiliary component S2Lb (2)
